Minicystis-rosea (paromita98/RECONSTRUCTION-OF-GENOME-SCALE-METABOLIC-MODEL): methylglyoxal degradation I
Organism: Minicystis rosea
3 reactions.

1. (R)-S-Lactoylglutathione hydrolase, EC 3.1.2.6, 3.1.2.8
   H2O + (R)-S-Lactoylglutathione → H+ + GSH + D-Lactate  (cytosol)

2. (R)-S-Lactoylglutathione methylglyoxal-lyase (isomerizing), EC 4.4.1.5
   (R)-S-Lactoylglutathione ⇌ GSH + 2-Oxopropanal  (cytosol)

3. S-(2-Hydroxyacyl)glutathione hydrolase, EC 3.1.2.6, 3.1.2.8
   H2O + S-(2-Hydroxyacyl)glutathione → GSH + 2-Hydroxy carboxylate  (cytosol)